Organism: Actinidia chinensis
Source: MapMan bin assignment (PLAZA 5.0)

Genes assigned to this bin (4):
Actinidia19495, Actinidia26047, Actinidia39101, Actinidia16739

MapMan bin: Vesicle trafficking > Golgi-ER retrograde trafficking > Coat protein I (COPI) coatomer machinery > coat protein complex > cargo adaptor F-subcomplex > subunit zeta
Identifier: 22.2.1.1.4.4
Parent bin: Vesicle trafficking > Golgi-ER retrograde trafficking > Coat protein I (COPI) coatomer machinery > coat protein complex > cargo adaptor F-subcomplex
